One subsystem of EMBL GEMs Xylella taiwanensis PLS229, a genome-scale metabolic model of Xylella taiwanensis PLS229: 31 reactions and 25 genes.
The model file names no subsystems; reactions are grouped by the subsystem or pathway that their identifiers have in BiGG, VMH, KEGG or MetaCyc, so a group may be only a fragment of its pathway.

1. S-Propane-1,2-diol facilitated transport
   (S)-Propane-1,2-diol [extracellular space] <-> (S)-Propane-1,2-diol [cytosol]
   Genes: PLS229_RS07515

2. 5-dehydro-D-gluconate reductase, EC 1.1.1.69
   5-Dehydro-D-gluconate + H+ + NADPH <-> D-Gluconate + NADP+  (cytosol)
   Genes: PLS229_RS09900

3. Arabinose-5-phosphate isomerase, EC 5.3.1.13
   D-Ribulose 5-phosphate <-> D-Arabinose 5-phosphate  (cytosol)
   Genes: PLS229_RS08375

4. Acetate-CoA ligase (ADP-forming), EC 6.2.1.13
   ATP + CoA + Propionate (n-C3:0) -> ADP + Phosphate + Propanoyl-CoA  (cytosol)
   Genes: acs

5. 2-methylcitrate synthase, EC 2.3.3.5
   H2O + Oxaloacetate + Propanoyl-CoA -> 2-Methylcitrate + CoA + H+  (cytosol)
   Genes: PLS229_RS03305

6. 2-methylcitrate dehydratase, EC 4.2.1.79
   2-Methylcitrate -> Cis-2-Methylaconitate + H2O  (cytosol)

7. 2-methylisocitrate dehydratase, EC 4.2.1.99
   Cis-2-Methylaconitate + H2O <-> Methylisocitrate  (cytosol)
   Genes: acnD or acnB or acnA

8. Methylisocitrate lyase, EC 4.1.3.30
   Methylisocitrate <-> Pyruvate + Succinate  (cytosol)
   Genes: prpB

9. N-acetylmuramate 6-phosphate hydrolase, EC 4.2.1.126
   N-acetylmuramate 6-phosphate + H2O -> N-Acetyl-D-glucosamine 6-phosphate + D-Lactate  (cytosol)

10. N-acetylglucosamine-6-phosphate deacetylase, EC 3.5.1.25
   N-Acetyl-D-glucosamine 6-phosphate + H2O -> Acetate + D-Glucosamine 6-phosphate  (cytosol)
   Genes: nagA

11. L-fucose isomerase, EC 5.3.1.3
   D Arabinose <-> D-Ribulose  (cytosol)
   Genes: WP_038272177.1

12. 3,5-cyclic-nucleotide phosphodiesterase
   H2O + Cyclic diguanosine monophosphate -> H+ + 5-Phosphoguanylyl(3->5)guanosine  (cytosol)
   Genes: PLS229_RS09200 or WP_051482298.1

13. D(-)-tartrate dehydratase, EC 4.2.1.81
   D-tartrate -> H2O + Oxaloacetate  (cytosol)
   Genes: queD

14. Beta-fructofuranosidase, EC 3.2.1.26
   H2O + Sucrose 6-phosphate -> D-Fructose + D-Glucose 6-phosphate  (cytosol)

15. Hexokinase (D-fructose:ATP), EC 2.7.1.4
   ATP + D-Fructose -> ADP + D-Fructose 6-phosphate + H+  (cytosol)
   Genes: WP_081755478.1

16. Phosphoglucomutase, EC 5.4.2.5
   D-Glucose 1-phosphate <-> D-Glucose 6-phosphate  (cytosol)
   Genes: PLS229_RS01190

17. Aldose-1-epimerase, EC 5.1.3.3
   Beta D-Galactose -> D-Galactose  (periplasm)
   Genes: WP_038269838.1

18. Glycerol kinase, EC 2.7.1.30
   ATP + Glycerol -> ADP + Glycerol 3-phosphate + H+  (cytosol)
   Genes: glpK

19. Glycerol-3-phosphate dehydrogenase (NADP), EC 1.1.1.94
   Glycerol 3-phosphate + NADP+ <-> Dihydroxyacetone phosphate + H+ + NADPH  (cytosol)
   Genes: PLS229_RS05830

20. Hexokinase (D-mannose:ATP), EC 2.7.1.7
   ATP + D-Mannose -> ADP + H+ + D-Mannose 6-phosphate  (cytosol)

21. Phosphomannomutase, EC 5.4.2.8
   D-Mannose 1-phosphate <-> D-Mannose 6-phosphate  (cytosol)
   Genes: PLS229_RS01190 or PLS229_RS00665

22. B-galactosidase, EC 3.2.1.23
   H2O + Lactose -> D-Galactose + D-Glucose  (cytosol)
   Genes: PLS229_RS09330

23. Galactokinase, EC 2.7.1.6
   ATP + D-Galactose <-> ADP + Alpha-D-Galactose 1-phosphate + H+  (cytosol)

24. UDPglucose--hexose-1-phosphate uridylyltransferase, EC 2.7.7.12
   Alpha-D-Galactose 1-phosphate + UDPglucose <-> D-Glucose 1-phosphate + UDPgalactose  (cytosol)

25. UDPglucose 4-epimerase, EC 5.1.3.2
   UDPglucose <-> UDPgalactose  (cytosol)
   Genes: PLS229_RS08870 or PLS229_RS04310

26. B-galactosidase, EC 3.2.1.23
   H2O + Lactose -> D-Galactose + D-Glucose  (periplasm)
   Genes: PLS229_RS09330

27. Malate decarboxylating oxidoreductase (decarboxylating), EC 1.1.1.83
   D-Malate + NAD+ -> CO2 + NADH + Pyruvate  (cytosol)

28. Phosphoglycolate phosphatase, EC 3.1.3.18
   2-Phosphoglycolate + H2O -> Glycolate + Phosphate  (cytosol)
   Genes: PLS229_RS04135

29. Phosphopentomutase, EC 5.4.2, 5.4.2.2, 5.4.2.7
   Alpha-D-Ribose 1-phosphate <-> Alpha-D-Ribose 5-phosphate  (cytosol)
   Genes: PLS229_RS01190

30. Ribokinase, EC 2.7.1.15
   ATP + D-Ribose -> ADP + H+ + Alpha-D-Ribose 5-phosphate  (cytosol)
   Genes: PLS229_RS09640

31. 3-methyl-2-oxobutanoate dehydrogenase (ferredoxin)
   3-Methyl-2-oxobutanoate + CoA + Ferredoxin (oxidized form 4:2) <-> CO2 + H+ + Isobutyryl-CoA + Ferredoxin (reduced form 4:2)  (cytosol)

Genes: PLS229_RS07515, PLS229_RS09900, PLS229_RS08375, acs, nagA, WP_038272177.1, PLS229_RS09200, WP_051482298.1, queD, PLS229_RS05830, WP_038269838.1, glpK, WP_081755478.1, PLS229_RS09330, prpB, PLS229_RS03305, acnD, acnB, acnA, PLS229_RS04135, PLS229_RS01190, PLS229_RS00665, PLS229_RS09640, PLS229_RS08870, PLS229_RS04310

Subsystem: Alternate Carbon Metabolism